One carbon pool by folate - Diaphorobacter ruginosibacter
KEGG pathway drg00670
Organism: Diaphorobacter ruginosibacter (Prokaryotes > Bacteria > Betaproteobacteria > Diaphorobacter)
Derived from the reference map by orthology, which does not show that the pathway is active here.
Only part of this genome's gene assignments is listed here.
Class: Metabolism > Metabolism of cofactors and vitamins

Reactions:
5,10-Methylenetetrahydrofolate <=> 5,10-Methenyltetrahydrofolate. 5,10-Methylenetetrahydrofolate + NADP+ <=> 5,10-Methenyltetrahydrofolate + NADPH (R01220, EC 1.5.1.5). Catalysed by methylenetetrahydrofolate dehydrogenase (NADP+) / methenyltetrahydrofolate cyclohydrolase: folD (H9K76_09550).
5,10-Methenyltetrahydrofolate <=> 10-Formyltetrahydrofolate. 5,10-Methenyltetrahydrofolate + H2O <=> 10-Formyltetrahydrofolate + H+ (R01655, EC 3.5.4.9). Catalysed by methylenetetrahydrofolate dehydrogenase (NADP+) / methenyltetrahydrofolate cyclohydrolase: folD.
Tetrahydrofolate <=> 5,10-Methylenetetrahydrofolate. [Protein]-S8-aminomethyldihydrolipoyllysine + Tetrahydrofolate <=> Dihydrolipoylprotein + 5,10-Methylenetetrahydrofolate + Ammonia (R04125, EC 2.1.2.10). Catalysed by glycine cleavage system T protein (aminomethyltransferase): gcvT (H9K76_10720).
5,10-Methylenetetrahydrofolate <=> Dihydrofolate. dUMP + 5,10-Methylenetetrahydrofolate <=> Dihydrofolate + dTMP (R02101, EC 2.1.1.45). Catalysed by thymidylate synthase: H9K76_16480.
5,10-Methylenetetrahydrofolate => 5-Methyltetrahydrofolate. 5-Methyltetrahydrofolate + NAD+ <=> 5,10-Methylenetetrahydrofolate + NADH + H+ (R07168, EC 1.5.1.54). Catalysed by methylenetetrahydrofolate reductase (NADH): metF (H9K76_03180).
5,10-Methenyltetrahydrofolate => Folinic acid. Folinic acid <=> 5,10-Methenyltetrahydrofolate + H2O (R02300, EC 2.1.2.10). Catalysed by glycine cleavage system T protein (aminomethyltransferase): gcvT.
10-Formyltetrahydrofolate => Tetrahydrofolate. 10-Formyltetrahydrofolate + H2O <=> Formate + Tetrahydrofolate (R00944, EC 3.5.1.10). Catalysed by formyltetrahydrofolate deformylase: purU (H9K76_02120).
10-Formyltetrahydrofolate <=> Tetrahydrofolate. 10-Formyltetrahydrofolate + 1-(5'-Phosphoribosyl)-5-amino-4-imidazolecarboxamide <=> Tetrahydrofolate + 1-(5'-Phosphoribosyl)-5-formamido-4-imidazolecarboxamide (R04560, EC 2.1.2.3). Catalysed by phosphoribosylaminoimidazolecarboxamide formyltransferase / IMP cyclohydrolase: purH (H9K76_19290).

Other genes on the map:
gcvP (H9K76_10710): glycine cleavage system P protein (glycine dehydrogenase) [K00281; EC 1.4.4.2]
lpdA (H9K76_09575): dihydrolipoyl dehydrogenase [K00382; EC 1.8.1.4]
lpdA (H9K76_10420): dihydrolipoyl dehydrogenase [K00382; EC 1.8.1.4]
H9K76_11720: dihydrolipoyl dehydrogenase [K00382; EC 1.8.1.4]
gcvH (H9K76_10715): glycine cleavage system H protein [K02437]

Modules complete in this genome:
Glycine cleavage system (M00621)
